Glycerophospholipid metabolism in unclassified Ruminococcaceae (metagenomic species pangenome msp_1150)
Subsystem of Gut microbiome atlas model msp_1150, a genome-scale metabolic model of unclassified Ruminococcaceae (metagenomic species pangenome msp_1150). It holds 8 reactions.
The model file names no subsystems; reactions are grouped by the subsystem or pathway that their identifiers have in BiGG, VMH, KEGG or MetaCyc, so a group may be only a fragment of its pathway.

1. sn-Glycerol-3-phosphate:NAD+ 2-oxidoreductase, EC 1.1.1.8, 1.1.1.94, 1.1.1.261
   NADH + H+ + Glycerone-phosphate → NAD + Glycerol-3-phosphate  (cytosol)

2. CDPdiacylglycerol:sn-glycerol-3-phosphate 3-phosphatidyltransferase, EC 2.7.8.5
   Glycerol-3-phosphate + CDP-diacylglycerol → CMP + Phosphatidylglycerophosphate  (cytosol)

3. sn-Glycero-3-phosphocholine glycerophosphohydrolase, EC 3.1.4.2, 3.1.4.46
   H2O + Glycerophosphocholine → Glycerol-3-phosphate + Choline  (cytosol)

4. sn-Glycero-3-phosphoethanolamine glycerophosphohydrolase, EC 3.1.4.2, 3.1.4.46
   H2O + Glycerophosphoethanolamine → Glycerol-3-phosphate + Aminoethanol  (cytosol)

5. CTP:phosphatidate cytidyltransferase, EC 2.7.7.41
   CTP + 1,2-diacyl-sn-glycerol 3-phosphate ⇌ PPi + CDP-diacylglycerol  (cytosol)

6. rxn06081, EC 2.7.8.-
   CDP-diacylglycerol + Phosphatidylglycerol → CMP + Cardiolipin  (cytosol)

7. cardiolipin synthase, EC 2.7.8.-
   2 Phosphatidylglycerol ⇌ Glycerol + Cardiolipin  (cytosol)

8. rxn06233, EC 1.1.1.101
   NADPH + H+ + Acylglycerone phosphate → NADP + 1-Acyl-sn-glycerol 3-phosphate  (cytosol)